Glycine, serine and threonine metabolism in Streptacidiphilus melanogenes NBRC 103184
Subsystem of EMBL GEMs Streptacidiphilus melanogenes NBRC 103184, a genome-scale metabolic model of Streptacidiphilus melanogenes NBRC 103184. It holds 3 reactions and 3 genes.
The model file names no subsystems; reactions are grouped by the subsystem or pathway that their identifiers have in BiGG, VMH, KEGG or MetaCyc, so a group may be only a fragment of its pathway.

1. Betaine-aldehyde dehydrogenase (BETALDHx), EC 1.2.1.8
   Betaine aldehyde + H2O + NAD+ => Glycine betaine + 2 H+ + NADH  (cytosol)
   Genes: WP_042390156.1

2. L-cysteine (CYS), EC 4.2.1.22
   Hydrogen sulfide + L-Serine => L-Cysteine + H2O  (cytosol)
   Genes: WP_042390701.1

3. Glycine-cleavage complex (GCCa), EC 1.4.4.2
   Glycine + H+ + Lipoylprotein => CO2 + S Aminomethyldihydrolipoylprotein  (cytosol)
   Genes: WP_042386886.1

Genes: WP_042390156.1, WP_042390701.1, WP_042386886.1